L-serine biosynthesis in Puma concolor

Class: Amino-acid biosynthesis. Proteins placed by automatic annotation (unreviewed entries).

Sub-pathway: L-serine from 3-phospho-D-glycerate
Step 2 of 3: phosphoserine transaminase (EC 2.6.1.52). Genes: PSAT1 (A0A6P6IGR0)
  O-phospho-L-serine + 2-oxoglutarate = 3-phosphooxypyruvate + L-glutamate [RHEA:14329]
Step 3 of 3: phosphoserine phosphatase (EC 3.1.3.3). Genes: PSPH (A0A6P6HVB3)
  O-phospho-D-serine + H2O = D-serine + phosphate [RHEA:24873]
  O-phospho-L-serine + H2O = L-serine + phosphate [RHEA:21208]
